EMBL GEMs Marinobacterium profundum PAMC 27536: Nucleotides and nucleic acids
Organism: Marinobacterium profundum PAMC 27536
3 reactions and 2 genes.
The model file names no subsystems; reactions are grouped by the subsystem or pathway that their identifiers have in BiGG, VMH, KEGG or MetaCyc, so a group may be only a fragment of its pathway.

1. Deoxycytidine kinase (ADADir), EC 2.7.1.145, 2.7.1.213, 2.7.1.74
   ATP + Deoxycytidine -> ADP + DCMP + H+  (cytosol)

2. Deoxyinosine kinase (DINSK)
   ATP + Deoxyinosine -> ADP + DIMP  (cytosol)

3. Uricase (URIC), EC 1.7.3.3
   2 H2O + O2 + Urate -> Allantoin + CO2 + Hydrogen peroxide  (cytosol)
   Genes: WP_067290583.1 or WP_067290589.1

Genes: WP_067290583.1, WP_067290589.1